# erlotinib pharmacodynamics pathway

Organism: Chlorocebus sabaeus
Source: Rat Genome Database Pathway Ontology annotations
Evidence codes: ISO sequence orthology

The pathway of erlotinib-target interaction and of the biochemical or physiological responses to drug. Erlotinib is the second (after gefitinib) selective inhibitor of EGFR whose mutations within the tyrosine kinase domain have been associated with hyperactive epidermal growth factor signaling in non-small cell lung cancers. Genetic variations can cause differences in the response of the organism to the drug.

Genes annotated directly (3):
- EGFR (epidermal growth factor receptor): ISO from SMPDB
- ABCB1 (ATP binding cassette subfamily B member 1): ISO from SMPDB
- ABCG2 (ATP binding cassette subfamily G member 2 (JR blood group)): ISO from SMPDB

Identifier: PW:0000874
Parent terms: is a erlotinib drug pathway
